Fatty acid beta-oxidation in Ancylomarina subtilis

Class: Lipid metabolism. Proteins placed by automatic annotation (unreviewed entries).

Member: 3-hydroxyacyl-CoA dehydrogenase (EC 1.1.1.35). Genes: EV201_2442 (A0A4V2FS81)
  a (3S)-3-hydroxyacyl-CoA + NAD(+) = a 3-oxoacyl-CoA + NADH + H(+) [RHEA:22432]
